Molybdopterin biosynthesis in Bacillus anthracis Ames

Genome GCF_000007845.1 (Bacilli); 10 of 12 orthologous groups present.

- ModB, ABC-type molybdate transport system, permease component (COG4149): BA_RS01105 (WP_003158765.1, 229 aa)
- MoaA, GTP 3',8-cyclase MoaA (COG2896; EC 4.1.99.22): BA_RS10315 (WP_000545020.1, 337 aa), BA_RS17075 (WP_000844151.1, 338 aa)
  GTP + AH2 + S-adenosyl-L-methionine = (8S)-3',8-cyclo-7,8-dihydroguanosine 5'-triphosphate + 5'-deoxyadenosine + L-methionine + A + H(+)
- MoaC, Molybdenum cofactor biosynthesis enzyme MoaC (COG0315; EC 4.6.1.17): BA_RS23375 (WP_000094141.1, 161 aa)
  (8S)-3',8-cyclo-7,8-dihydroguanosine 5'-triphosphate = cyclic pyranopterin phosphate + diphosphate
- MoaE, Molybdopterin synthase catalytic subunit MoaE (COG0314; EC 2.8.1.12): BA_RS10330 (WP_000149979.1, 156 aa), BA_RS17055 (WP_000531878.1, 154 aa), BA_RS23360 (WP_000185937.1, 154 aa)
  2 [molybdopterin-synthase sulfur-carrier protein]-C-terminal-Gly-aminoethanethioate + cyclic pyranopterin phosphate + H2O = molybdopterin + 2 [molybdopterin-synthase sulfur-carrier protein]-C-terminal Gly-Gly + 2 H(+)
- MoaD, Molybdopterin synthase sulfur carrier subunit MoaD (COG1977; EC 2.8.1.12): BA_RS10335 (WP_000598697.1, 77 aa), BA_RS17050 (WP_000628485.1, 78 aa), BA_RS23355 (WP_000621788.1, 77 aa)
  2 [molybdopterin-synthase sulfur-carrier protein]-C-terminal-Gly-aminoethanethioate + cyclic pyranopterin phosphate + H2O = molybdopterin + 2 [molybdopterin-synthase sulfur-carrier protein]-C-terminal Gly-Gly + 2 H(+)
- MobA, Molybdopterin-guanine dinucleotide biosynthesis protein A (COG0746; EC 2.7.7.77): BA_RS23560 (WP_000049605.1, 200 aa)
  Mo-molybdopterin + GTP + H(+) = Mo-molybdopterin guanine dinucleotide + diphosphate
- MobB, Molybdopterin-guanine dinucleotide biosynthesis adapter protein (COG1763): BA_RS23365 (WP_025388455.1, 173 aa)
- ThiF, Molybdopterin biosynthesis adenylyltransferase (COG0476; EC 2.7.7.80): BA_RS03950 (WP_001065450.1, 339 aa), BA_RS10320 (WP_001158136.1, 337 aa), BA_RS17065 (WP_000840951.1, 338 aa), BA_RS23380 (WP_001158094.1, 337 aa)
  [molybdopterin-synthase sulfur-carrier protein]-C-terminal Gly-Gly + ATP + H(+) = [molybdopterin-synthase sulfur-carrier protein]-C-terminal Gly-Gly-AMP + diphosphate
- MoeA, Molybdopterin Mo-transferase (COG0303; EC 2.10.1.1): BA_RS10325 (WP_000880220.1, 429 aa), BA_RS17060 (WP_000442182.1, 435 aa), BA_RS23370 (WP_000229682.1, 429 aa)
  adenylyl-molybdopterin + molybdate = Mo-molybdopterin + AMP + H(+)
- MoaB, Molybdopterin adenylyltransferase MoaB/MogA (COG0521; EC 2.7.7.75): BA_RS23565 (WP_000117134.1, 169 aa)
  molybdopterin + ATP + H(+) = adenylyl-molybdopterin + diphosphate
Not found in this genome: ModA (COG0725), ModC (COG4148)
